# Cell division > meiotic recombination > meiotic crossover > class I interference-sensitive crossover pathway > MutL-gamma endonuclease heterodimer

Organism: Cucumis sativus
Source: MapMan bin assignment (MapMan store resource 536)

Cell division > meiotic recombination > meiotic crossover > class I interference-sensitive crossover pathway > MutL-gamma endonuclease heterodimer > component MLH1 (1):
csav3_6g002720

Cell division > meiotic recombination > meiotic crossover > class I interference-sensitive crossover pathway > MutL-gamma endonuclease heterodimer > component MLH3 (1):
- csav3_3g000200

Identifier: 13.3.5.1.2
Parent bin: Cell division > meiotic recombination > meiotic crossover > class I interference-sensitive crossover pathway
Child terms with annotated genes: Cell division > meiotic recombination > meiotic crossover > class I interference-sensitive crossover pathway > MutL-gamma endonuclease heterodimer > component MLH1 (1); Cell division > meiotic recombination > meiotic crossover > class I interference-sensitive crossover pathway > MutL-gamma endonuclease heterodimer > component MLH3 (1)
